Pyruvate metabolism - Notothenia coriiceps (black rockcod)
KEGG pathway ncc00620
Organism: Notothenia coriiceps (black rockcod) (Eukaryotes > Animals > Fishes > other Teleostei)
The steps and any description are KEGG's general ones. This genome's genes are matched to them by orthology.
Class: Metabolism > Carbohydrate metabolism

Reactions
Pyruvate + Thiamin diphosphate => 2-(alpha-Hydroxyethyl)thiamine diphosphate. Pyruvate + Thiamin diphosphate <=> 2-(alpha-Hydroxyethyl)thiamine diphosphate + CO2 (R00014, EC 1.2.4.1). Catalysed by pyruvate dehydrogenase E1 component subunit alpha: pdha1a (104965989), 104960622; pyruvate dehydrogenase E1 component subunit beta: pdhb (104959124).
2-(alpha-Hydroxyethyl)thiamine diphosphate + Enzyme N6-(lipoyl)lysine <=> [Dihydrolipoyllysine-residue acetyltransferase] S-acetyldihydrolipoyllysine + Thiamin diphosphate (R03270, EC 1.2.4.1). Catalysed by pyruvate dehydrogenase E1 component subunit alpha: pdha1a, 104960622; pyruvate dehydrogenase E1 component subunit beta: pdhb.
[Dihydrolipoyllysine-residue acetyltransferase] S-acetyldihydrolipoyllysine <=> Acetyl-CoA + Enzyme N6-(dihydrolipoyl)lysine. Acetyl-CoA + Enzyme N6-(dihydrolipoyl)lysine <=> CoA + [Dihydrolipoyllysine-residue acetyltransferase] S-acetyldihydrolipoyllysine (R02569, EC 2.3.1.12). Catalysed by pyruvate dehydrogenase E2 component (dihydrolipoyllysine-residue acetyltransferase): 104948761.
(S)-Malate <=> Pyruvate + CO2. (S)-Malate + NADP+ <=> Pyruvate + CO2 + NADPH + H+ (R00216, EC 1.1.1.40). Catalysed by malate dehydrogenase (oxaloacetate-decarboxylating)(NADP+): 104959667, me3 (104951946).
Oxaloacetate <=> (S)-Malate. (S)-Malate + NAD+ <=> Oxaloacetate + NADH + H+ (R00342, EC 1.1.1.37). Catalysed by malate dehydrogenase: 104942739, mdh1 (104942001); malate dehydrogenase: mdh2 (104955197).
Phosphoenolpyruvate => Pyruvate. ATP + Pyruvate <=> ADP + Phosphoenolpyruvate (R00200, EC 2.7.1.40). Catalysed by pyruvate kinase: 104960504, 104962853, pklr (104962427), pkmb (104942654).
Acetyl phosphate => Acetate. Acetyl phosphate + H2O <=> Acetate + Orthophosphate (R00317, EC 3.6.1.7). Catalysed by acylphosphatase: acyp1 (104943719).
Acetate <=> Acetyl adenylate. ATP + Acetate <=> Diphosphate + Acetyl adenylate (R00316, EC 6.2.1.1). Catalysed by acetyl-CoA synthetase: acss1 (104951067), acss2 (104948566).
Acetyl adenylate <=> Acetyl-CoA. Acetyl adenylate + CoA <=> AMP + Acetyl-CoA (R00236, EC 6.2.1.1). Catalysed by acetyl-CoA synthetase: acss1, acss2.
Acetyl-CoA => Acetoacetyl-CoA. 2 Acetyl-CoA <=> CoA + Acetoacetyl-CoA (R00238, EC 2.3.1.9). Catalysed by acetyl-CoA C-acetyltransferase: acat2 (104947003), acat1 (104950759).
(S)-Malate <=> Pyruvate. (S)-Malate + NAD+ <=> Pyruvate + CO2 + NADH + H+ (R00214, EC 1.1.1.38). Catalysed by malate dehydrogenase (oxaloacetate-decarboxylating): me2 (104954624).
Pyruvate => Oxaloacetate. ATP + Pyruvate + HCO3- <=> ADP + Orthophosphate + Oxaloacetate (R00344, EC 6.4.1.1). Catalysed by pyruvate carboxylase: pc (104960528).
Acetyl-CoA => Malonyl-CoA. ATP + Acetyl-CoA + HCO3- <=> ADP + Orthophosphate + Malonyl-CoA (R00742, EC 6.4.1.2). Catalysed by acetyl-CoA carboxylase / biotin carboxylase 2: acacb (104945029); acetyl-CoA carboxylase / biotin carboxylase 1: acaca (104950802).
(R)-Lactate => Pyruvate. (R)-Lactate + 2 Ferricytochrome c <=> Pyruvate + 2 Ferrocytochrome c + 2 H+ (R00197, EC 1.1.2.4). Catalysed by D-lactate dehydrogenase (cytochrome): 104961416.
Phosphoenolpyruvate => Pyruvate. Nucleoside triphosphate + Pyruvate <=> NDP + Phosphoenolpyruvate (R02320, EC 2.7.1.40). Catalysed by pyruvate kinase: 104960504, 104962853, pklr, pkmb.
Oxaloacetate <=> Phosphoenolpyruvate. GTP + Oxaloacetate <=> GDP + Phosphoenolpyruvate + CO2 (R00431, EC 4.1.1.32). Catalysed by phosphoenolpyruvate carboxykinase (GTP): pck2 (104953087), pck1 (104966239).
Oxaloacetate <=> Phosphoenolpyruvate. ITP + Oxaloacetate <=> IDP + Phosphoenolpyruvate + CO2 (R00726, EC 4.1.1.32). Catalysed by phosphoenolpyruvate carboxykinase (GTP): pck2, pck1.
(S)-Malate <=> Fumarate. (S)-Malate <=> Fumarate + H2O (R01082, EC 4.2.1.2). Catalysed by fumarate hydratase, class II: fh (104950031).
(S)-Lactate <=> Pyruvate. (S)-Lactate + NAD+ <=> Pyruvate + NADH + H+ (R00703, EC 1.1.1.27). Catalysed by L-lactate dehydrogenase: ldhba (104961086), 104964144, ldha (104948055).
Ethanol <=> Acetaldehyde. Ethanol + NADP+ <=> Acetaldehyde + NADPH + H+ (R00746, EC 1.1.1.2). Catalysed by alcohol dehydrogenase (NADP+): akr1a1b (104956412), akr1a1a (104947807).
Acetaldehyde <=> Acetate. Acetaldehyde + NAD+ + H2O <=> Acetate + NADH + H+ (R00710, EC 1.2.1.3). Catalysed by aldehyde dehydrogenase (NAD+): 104957501, 104957502, 104960140, aldh3a2b (104958813), 104944191; aldehyde dehydrogenase family 9 member A1: aldh9a1 (104957497), 104949684; aldehyde dehydrogenase family 7 member A1: aldh7a1 (104947674).
Ethanol <=> Acetaldehyde. Ethanol + NAD+ <=> Acetaldehyde + NADH + H+ (R00754, EC 1.1.1.1). Catalysed by S-(hydroxymethyl)glutathione dehydrogenase / alcohol dehydrogenase: 104955196, 104956960, adh5 (104964166), 104964167, 104964173, 104956216.
(R)-S-Lactoylglutathione => (R)-Lactate. (R)-S-Lactoylglutathione + H2O <=> Glutathione + (R)-Lactate (R01736, EC 3.1.2.6). Catalysed by hydroxyacylglutathione hydrolase: hagh (104964786).
(R)-Lactaldehyde <=> Methylglyoxal. (R)-Lactaldehyde + NAD+ <=> Methylglyoxal + NADH + H+ (R02527, EC 1.1.1.79). Catalysed by glyoxylate/hydroxypyruvate reductase: grhpra (104945892), grhprb (104947241).
(R)-S-Lactoylglutathione <=> Methylglyoxal. (R)-S-Lactoylglutathione <=> Glutathione + Methylglyoxal (R02530, EC 4.4.1.5). Catalysed by lactoylglutathione lyase: glo1 (104951454).

Compounds on the reference map, across all species
Pyruvate; Acetyl-CoA; Acetate; Oxaloacetate; Succinate; Formate; Thiamin diphosphate; Phosphoenolpyruvate; Malonyl-CoA; Acetaldehyde; Fumarate; (S)-Malate; (S)-Lactate; Acetyl phosphate; (R)-Lactate; Acetoacetyl-CoA; (S)-Lactaldehyde; Ethanol; Methylglyoxal; (R)-Lactaldehyde; (R)-2-Hydroxybutane-1,2,4-tricarboxylate; (R)-2-Ethylmalate; alpha-Isopropylmalate; Acetylenedicarboxylate; (R)-S-Lactoylglutathione; 2-Hydroxyethylenedicarboxylate; 2-(alpha-Hydroxyethyl)thiamine diphosphate; Acetyl adenylate; 2-Propylmalate; Enzyme N6-(lipoyl)lysine; Enzyme N6-(dihydrolipoyl)lysine; [Dihydrolipoyllysine-residue acetyltransferase] S-acetyldihydrolipoyllysine

Related pathways
Glycolysis / Gluconeogenesis; Citrate cycle (TCA cycle); Fatty acid biosynthesis; Alanine, aspartate and glutamate metabolism; Glycine, serine and threonine metabolism; Valine, leucine and isoleucine biosynthesis; Glyoxylate and dicarboxylate metabolism; Propanoate metabolism; Butanoate metabolism; Nicotinate and nicotinamide metabolism
